Organism: Allobranchiibius huperziae. Proteins placed by automatic annotation (unreviewed entries).

Member: glycerol-3-phosphate dehydrogenase [NAD(P)(+)] (EC 1.1.1.94); glycerol-3-phosphate dehydrogenase (NAD(+)) (EC 1.1.1.8). Genes: gpsA (HNR15_001004, A0A853DGR4)
  sn-glycerol 3-phosphate + NAD(+) = dihydroxyacetone phosphate + NADH + H(+) [RHEA:11092]
  sn-glycerol 3-phosphate + NADP(+) = dihydroxyacetone phosphate + NADPH + H(+) [RHEA:11096]

Pathway: glycerophospholipid metabolism (membrane lipid metabolism) in Allobranchiibius huperziae.
